Transport in Prevotella lascolaii (metagenomic species pangenome msp_0260)
Subsystem of Gut microbiome atlas model msp_0260, a genome-scale metabolic model of Prevotella lascolaii (metagenomic species pangenome msp_0260). It holds 163 reactions.
The model file names no subsystems; reactions are grouped by the subsystem or pathway that their identifiers have in BiGG, VMH, KEGG or MetaCyc, so a group may be only a fragment of its pathway.

reaction | equation | compartment | EC | gene rule | PMID
t_Cl | Cl- [boundary] ⇌ Cl- [cytosol] | several | - | - | -
t_Sulfate | Sulfate [boundary] ⇌ Sulfate [cytosol] | several | - | - | -
t_Cu2+ | Cu2+ [boundary] ⇌ Cu2+ [cytosol] | several | - | - | -
t_Mg | Mg [boundary] ⇌ Mg [cytosol] | several | - | - | -
t_Ca2+ | Ca2+ [boundary] ⇌ Ca2+ [cytosol] | several | - | - | -
t_NH3 | NH3 [boundary] ⇌ NH3 [cytosol] | several | - | - | -
t_H2O | H2O [boundary] ⇌ H2O [cytosol] | several | - | - | -
t_Biomass | Biomass [boundary] ⇌ Biomass [cytosol] | several | - | - | -
t_Butyrate | Butyrate [boundary] ⇌ Butyrate [cytosol] | several | - | - | -
t_D-Lactate | D-Lactate [boundary] ⇌ D-Lactate [cytosol] | several | - | - | -
t_Ethanol | Ethanol [boundary] ⇌ Ethanol [cytosol] | several | - | - | -
t_Formate | Formate [boundary] ⇌ Formate [cytosol] | several | - | - | -
t_H2 | H2 [boundary] ⇌ H2 [cytosol] | several | - | - | -
t_L-Lactate | L-Lactate [boundary] ⇌ L-Lactate [cytosol] | several | - | - | -
t_Nitrite | Nitrite [boundary] ⇌ Nitrite [cytosol] | several | - | - | -
t_Phosphate | Phosphate [boundary] ⇌ Phosphate [cytosol] | several | - | - | -
t_Propionate | Propionate [boundary] ⇌ Propionate [cytosol] | several | - | - | -
t_O2 | O2 [boundary] ⇌ O2 [cytosol] | several | - | - | -
t_D-Glucose | D-Glucose [boundary] ⇌ D-Glucose [cytosol] | several | - | - | -
t_CO2 | CO2 [boundary] ⇌ CO2 [cytosol] | several | - | - | -
t_Acetate | Acetate [boundary] ⇌ Acetate [cytosol] | several | - | - | -
t_Succinate | Succinate [boundary] ⇌ Succinate [cytosol] | several | - | - | -
t_(S,S)-2,3-Butanediol | (S,S)-2,3-Butanediol [boundary] ⇌ (S,S)-2,3-Butanediol [cytosol] | several | - | - | -
t_BDOH | BDOH [boundary] ⇌ BDOH [cytosol] | several | - | - | -
t_H2S | H2S [boundary] ⇌ H2S [cytosol] | several | - | - | -
t_Fe2 | Fe2+ [boundary] ⇌ Fe2+ [cytosol] | several | - | - | -
t_fe3 | fe3 [boundary] ⇌ fe3 [cytosol] | several | - | - | -
t_Acetaldehyde | Acetaldehyde [boundary] ⇌ Acetaldehyde [cytosol] | several | - | - | -
t_Adenosine | Adenosine [boundary] ⇌ Adenosine [cytosol] | several | - | - | -
t_AMP | AMP [boundary] ⇌ AMP [cytosol] | several | - | - | -
t_Amylotriose | Amylotriose [boundary] ⇌ Amylotriose [cytosol] | several | - | - | -
t_BIOT | BIOT [boundary] ⇌ BIOT [cytosol] | several | - | - | -
t_Choline | Choline [boundary] ⇌ Choline [cytosol] | several | - | - | -
t_Cytidine | Cytidine [boundary] ⇌ Cytidine [cytosol] | several | - | - | -
t_Cytosine | Cytosine [boundary] ⇌ Cytosine [cytosol] | several | - | - | -
t_DAlanine | D-Alanine [boundary] ⇌ D-Alanine [cytosol] | several | - | - | -
t_Deoxyadenosine | Deoxyadenosine [boundary] ⇌ Deoxyadenosine [cytosol] | several | - | - | -
t_Deoxycytidine | Deoxycytidine [boundary] ⇌ Deoxycytidine [cytosol] | several | - | - | -
t_Deoxyguanosine | Deoxyguanosine [boundary] ⇌ Deoxyguanosine [cytosol] | several | - | - | -
t_Deoxyinosine | Deoxyinosine [boundary] ⇌ Deoxyinosine [cytosol] | several | - | - | -
t_Deoxyuridine | Deoxyuridine [boundary] ⇌ Deoxyuridine [cytosol] | several | - | - | -
t_DRibose | D-Ribose [boundary] ⇌ D-Ribose [cytosol] | several | - | - | -
t_DSerine | D-Serine [boundary] ⇌ D-Serine [cytosol] | several | - | - | -
t_GLUM | GLUM [boundary] ⇌ GLUM [cytosol] | several | - | - | -
t_Glycerol | Glycerol [boundary] ⇌ Glycerol [cytosol] | several | - | - | -
t_GSH | GSH [boundary] ⇌ GSH [cytosol] | several | - | - | -
t_Guanine | Guanine [boundary] ⇌ Guanine [cytosol] | several | - | - | -
t_H2S2O3 | H2S2O3 [boundary] ⇌ H2S2O3 [cytosol] | several | - | - | -
t_Heme | Heme [boundary] ⇌ Heme [cytosol] | several | - | - | -
t_Homocysteine | Homocysteine [boundary] ⇌ Homocysteine [cytosol] | several | - | - | -
t_HYXN | HYXN [boundary] ⇌ HYXN [cytosol] | several | - | - | -
t_Inosine | Inosine [boundary] ⇌ Inosine [cytosol] | several | - | - | -
t_LACT | LACT [boundary] ⇌ LACT [cytosol] | several | - | - | -
t_LAlanine | L-Alanine [boundary] ⇌ L-Alanine [cytosol] | several | - | - | -
t_LArabinose | L-Arabinose [boundary] ⇌ L-Arabinose [cytosol] | several | - | - | -
t_LArginine | L-Arginine [boundary] ⇌ L-Arginine [cytosol] | several | - | - | -
t_LAsparagine | L-Asparagine [boundary] ⇌ L-Asparagine [cytosol] | several | - | - | -
t_LAspartate | L-Aspartate [boundary] ⇌ L-Aspartate [cytosol] | several | - | - | -
t_LCysteine | L-Cysteine [boundary] ⇌ L-Cysteine [cytosol] | several | - | - | -
t_LGlutamate | L-Glutamate [boundary] ⇌ L-Glutamate [cytosol] | several | - | - | -
t_LGlutamine | L-Glutamine [boundary] ⇌ L-Glutamine [cytosol] | several | - | - | -
t_LHistidine | L-Histidine [boundary] ⇌ L-Histidine [cytosol] | several | - | - | -
t_LInositol | L-Inositol [boundary] ⇌ L-Inositol [cytosol] | several | - | - | -
t_LIsoleucine | L-Isoleucine [boundary] ⇌ L-Isoleucine [cytosol] | several | - | - | -
t_LLeucine | L-Leucine [boundary] ⇌ L-Leucine [cytosol] | several | - | - | -
t_LLysine | L-Lysine [boundary] ⇌ L-Lysine [cytosol] | several | - | - | -
t_LMethionine | L-Methionine [boundary] ⇌ L-Methionine [cytosol] | several | - | - | -
t_LPhenylalanine | L-Phenylalanine [boundary] ⇌ L-Phenylalanine [cytosol] | several | - | - | -
t_LThreonine | L-Threonine [boundary] ⇌ L-Threonine [cytosol] | several | - | - | -
t_LTryptophan | L-Tryptophan [boundary] ⇌ L-Tryptophan [cytosol] | several | - | - | -
t_LTyrosine | L-Tyrosine [boundary] ⇌ L-Tyrosine [cytosol] | several | - | - | -
t_LValine | L-Valine [boundary] ⇌ L-Valine [cytosol] | several | - | - | -
t_Maltose | Maltose [boundary] ⇌ Maltose [cytosol] | several | - | - | -
t_Niacin | Niacin [boundary] ⇌ Niacin [cytosol] | several | - | - | -
t_Ornithine | Ornithine [boundary] ⇌ Ornithine [cytosol] | several | - | - | -
t_PPi | PPi [boundary] ⇌ PPi [cytosol] | several | - | - | -
t_Pyridoxol | Pyridoxol [boundary] ⇌ Pyridoxol [cytosol] | several | - | - | -
t_XAN | XAN [boundary] ⇌ XAN [cytosol] | several | - | - | -
t_5Deoxyadenosine | 5'-Deoxyadenosine [boundary] ⇌ 5'-Deoxyadenosine [cytosol] | several | - | - | -
t_Acetoacetate | Acetoacetate [boundary] ⇌ Acetoacetate [cytosol] | several | - | - | -
t_Calomide | Calomide [boundary] ⇌ Calomide [cytosol] | several | - | - | -
t_Cbl | Cbl [boundary] ⇌ Cbl [cytosol] | several | - | - | -
t_Citrate | Citrate [boundary] ⇌ Citrate [cytosol] | several | - | - | -
t_CysGly | Cys-Gly [boundary] ⇌ Cys-Gly [cytosol] | several | - | - | -
t_Glycine | Glycine [boundary] ⇌ Glycine [cytosol] | several | - | - | -
t_Glycolaldehyde | Glycolaldehyde [boundary] ⇌ Glycolaldehyde [cytosol] | several | - | - | -
t_LProline | L-Proline [boundary] ⇌ L-Proline [cytosol] | several | - | - | -
t_Maltohexaose | Maltohexaose [boundary] ⇌ Maltohexaose [cytosol] | several | - | - | -
t_Methanol | Methanol [boundary] ⇌ Methanol [cytosol] | several | - | - | -
t_NAcetylDglucosamine | N-Acetyl-D-glucosamine [boundary] ⇌ N-Acetyl-D-glucosamine [cytosol] | several | - | - | -
t_PM | PM [boundary] ⇌ PM [cytosol] | several | - | - | -
t_Putrescine | Putrescine [boundary] ⇌ Putrescine [cytosol] | several | - | - | -
t_Pyridoxal | Pyridoxal [boundary] ⇌ Pyridoxal [cytosol] | several | - | - | -
t_Riboflavin | Riboflavin [boundary] ⇌ Riboflavin [cytosol] | several | - | - | -
t_Salicin | Salicin [boundary] ⇌ Salicin [cytosol] | several | - | - | -
t_Sorbitol | Sorbitol [boundary] ⇌ Sorbitol [cytosol] | several | - | - | -
t_Spermidine | Spermidine [boundary] ⇌ Spermidine [cytosol] | several | - | - | -
t_Sucrose | Sucrose [boundary] ⇌ Sucrose [cytosol] | several | - | - | -
t_Taurine | Taurine [boundary] ⇌ Taurine [cytosol] | several | - | - | -
t_Thiamin | Thiamin [boundary] ⇌ Thiamin [cytosol] | several | - | - | -
t_Thyminose | Thyminose [boundary] ⇌ Thyminose [cytosol] | several | - | - | -
t_TRHL | TRHL [boundary] ⇌ TRHL [cytosol] | several | - | - | -
t_Uracil | Uracil [boundary] ⇌ Uracil [cytosol] | several | - | - | -
t_Uridine | Uridine [boundary] ⇌ Uridine [cytosol] | several | - | - | -
t_Ursin | Ursin [boundary] ⇌ Ursin [cytosol] | several | - | - | -
t_Mn2+ | Mn2+ [boundary] ⇌ Mn2+ [cytosol] | several | - | - | -
t_Fumarate | Fumarate [boundary] ⇌ Fumarate [cytosol] | several | - | - | -
t_Oxidized glutathione | Oxidized glutathione [boundary] ⇌ Oxidized glutathione [cytosol] | several | - | - | -
t_Adenine | Adenine [boundary] ⇌ Adenine [cytosol] | several | - | - | -
t_Nicotinamide | Nicotinamide [boundary] ⇌ Nicotinamide [cytosol] | several | - | - | -
t_Co2+ | Co2+ [boundary] ⇌ Co2+ [cytosol] | several | - | - | -
t_D-Glutamate | D-Glutamate [boundary] ⇌ D-Glutamate [cytosol] | several | - | - | -
t_Nitrate | Nitrate [boundary] ⇌ Nitrate [cytosol] | several | - | - | -
t_Chorismate | Chorismate [boundary] ⇌ Chorismate [cytosol] | several | - | - | -
t_Folate | Folate [boundary] ⇌ Folate [cytosol] | several | - | - | -
t_N-Acetyl-D-mannosamine | N-Acetyl-D-mannosamine [boundary] ⇌ N-Acetyl-D-mannosamine [cytosol] | several | - | - | -
t_Siroheme | Siroheme [boundary] ⇌ Siroheme [cytosol] | several | - | - | -
t_Menaquinone 7 | Menaquinone 7 [boundary] ⇌ Menaquinone 7 [cytosol] | several | - | - | -
NADH dehydrogenase (menaquinone-7 & 4 protons) | NADH [cytosol] + 5 H+ [cytosol] + Menaquinone 7 [cytosol] → NAD [cytosol] + mql7 [cytosol] + 4 H+ [extracellularC] | several | 1.6.5.3 | - | -
NADH dehydrogenase (Menaquinone 7 & 2 protons) | NADH [cytosol] + 3 H+ [cytosol] + Menaquinone 7 [cytosol] → NAD [cytosol] + mql7 [cytosol] + 2 H+ [extracellularC] | several | - | - | -
t_2-Demethylmenaquinone 8 | 2-Demethylmenaquinone 8 [boundary] ⇌ 2-Demethylmenaquinone 8 [cytosol] | several | - | - | -
NADH dehydrogenase (demethylmenaquinone-8 & 3 protons) (periplasm) | NADH [cytosol] + 2-Demethylmenaquinone 8 [cytosol] + H+ [extracellularC] → NAD [cytosol] + 2-Demethylmenaquinol 8 [cytosol] | several | 1.6.5.3 | - | -
NADH dehydrogenase (demethylmenaquinone-8 & 2.8 protons) | NADH [cytosol] + 3.8 H+ [cytosol] + 2-Demethylmenaquinone 8 [cytosol] → NAD [cytosol] + 2-Demethylmenaquinol 8 [cytosol] + 2.8 H+ [extracellularC] | several | 1.6.5.3 | - | -
t_Menaquinone 8 | Menaquinone 8 [boundary] ⇌ Menaquinone 8 [cytosol] | several | - | - | -
NADH dehydrogenase (menaquinone-8 & 3 protons) (periplasm) | NADH [cytosol] + 4 H+ [cytosol] + Menaquinone 8 [cytosol] → NAD [cytosol] + Menaquinol 8 [cytosol] + 3 H+ [extracellularC] | several | 1.6.5.3 | - | -
NADH dehydrogenase (menaquinone-8 & 2 protons) | NADH [cytosol] + 3 H+ [cytosol] + Menaquinone 8 [cytosol] → NAD [cytosol] + Menaquinol 8 [cytosol] + 2 H+ [extracellularC] | several | 1.6.5.3 | - | -
t_Ubiquinone-8 | Ubiquinone-8 [boundary] ⇌ Ubiquinone-8 [cytosol] | several | - | - | -
t_2-Oxobutyrate | 2-Oxobutyrate [boundary] ⇌ 2-Oxobutyrate [cytosol] | several | - | - | -
t_3MOP | 3MOP [boundary] ⇌ 3MOP [cytosol] | several | - | - | -
t_ABEE | ABEE [boundary] ⇌ ABEE [cytosol] | several | - | - | -
t_Neu5Ac | Neu5Ac [boundary] ⇌ Neu5Ac [cytosol] | several | - | - | -
t_Glycerol-3-phosphate | Glycerol-3-phosphate [boundary] ⇌ Glycerol-3-phosphate [cytosol] | several | - | - | -
t_H+ | H+ [boundary] ⇌ H+ [cytosol] | several | - | - | -
t_indol | indol [boundary] ⇌ indol [cytosol] | several | - | - | -
t_Nicotinamide ribonucleotide | Nicotinamide ribonucleotide [boundary] ⇌ Nicotinamide ribonucleotide [cytosol] | several | - | - | -
t_PAN | PAN [boundary] ⇌ PAN [cytosol] | several | - | - | -
t_Pyridoxal phosphate | Pyridoxal phosphate [boundary] ⇌ Pyridoxal phosphate [cytosol] | several | - | - | -
t_Zn2+ | Zn2+ [boundary] ⇌ Zn2+ [cytosol] | several | - | - | -
t_1,2-Diacyl-sn-glycerol dioctadecanoyl | 1,2-Diacyl-sn-glycerol dioctadecanoyl [boundary] ⇌ 1,2-Diacyl-sn-glycerol dioctadecanoyl [cytosol] | several | - | - | -
t_meso-2,6-Diaminopimelate | meso-2,6-Diaminopimelate [boundary] ⇌ meso-2,6-Diaminopimelate [cytosol] | several | - | - | -
t_L-Serine | L-Serine [boundary] ⇌ L-Serine [cytosol] | several | - | - | -
t_D-Fructose | D-Fructose [boundary] ⇌ D-Fructose [cytosol] | several | - | - | -
t_D-Mannose | D-Mannose [boundary] ⇌ D-Mannose [cytosol] | several | - | - | -
t_Cholesterol | Cholesterol [boundary] ⇌ Cholesterol [cytosol] | several | - | - | -
t_L-Rhamnose | L-Rhamnose [boundary] ⇌ L-Rhamnose [cytosol] | several | - | - | -
t_beta D-Galactose | beta D-Galactose [boundary] ⇌ beta D-Galactose [cytosol] | several | - | - | -
t_L-Fucose | L-Fucose [boundary] ⇌ L-Fucose [cytosol] | several | - | - | -
t_Arabinan | Arabinan [boundary] ⇌ Arabinan [cytosol] | several | - | - | -
t_Starch | Starch [boundary] ⇌ Starch [cytosol] | several | - | - | -
t_octanoate | octanoate [boundary] ⇌ octanoate [cytosol] | several | - | - | -
t_Melibiose | Melibiose [boundary] ⇌ Melibiose [cytosol] | several | - | - | -
t_Amylose | Amylose [boundary] ⇌ Amylose [cytosol] | several | - | - | -
t_Raffinose_Melitose | Melitose [boundary] ⇌ Melitose [cytosol] | several | - | - | -
t_Isovaleric_acid | Isovaleric acid [boundary] ⇌ Isovaleric acid [cytosol] | several | - | - | -
t_H2O2 | H2O2 [boundary] ⇌ H2O2 [cytosol] | several | - | - | -
t_Nitric_oxide | NO [boundary] ⇌ NO [cytosol] | several | - | - | -
NADH dehydrogenase (ubiquinone-8 & 3 protons) (periplasm) | NADH [cytosol] + 4 H+ [cytosol] + Ubiquinone-8 [cytosol] → NAD [cytosol] + Ubiquinol-8 [cytosol] + 3 H+ [extracellularC] | several | 1.6.5.3 | - | -
NADH:ubiquinone oxidoreductase | QH2 [cytosol] → Q [cytosol] + 2 H+ [extracellularC] | several | 1.6.5.3, 1.6.99.3 | - | -
NADH dehydrogenase (ubiquinone-8 & 4 protons) | NADH [cytosol] + 5 H+ [cytosol] + Ubiquinone-8 [cytosol] → NAD [cytosol] + Ubiquinol-8 [cytosol] + 4 H+ [extracellularC] | several | 1.6.5.3 | - | -
NADH dehydrogenase (methylmenaquinone-7 & 4 protons) | NADH [cytosol] + 5 H+ [cytosol] + methylmenaquinone 7 [cytosol] → NAD [cytosol] + methymenaquinol 7 [cytosol] + 4 H+ [extracellularC] | several | 1.6.5.3 | - | -
NADH dehydrogenase (ubiquinone-8 & 3.5 protons) | NADH [cytosol] + 4.5 H+ [cytosol] + Ubiquinone-8 [cytosol] → NAD [cytosol] + Ubiquinol-8 [cytosol] + 3.5 H+ [extracellularC] | several | 1.6.5.3 | - | -
t_Sulfite | Sulfite [boundary] ⇌ Sulfite [cytosol] | several | - | - | -
t_Nitrogen | N2 [boundary] ⇌ N2 [cytosol] | several | - | - | -